# Histidine metabolism - Alistipes onderdonkii subsp. vulgaris
KEGG pathway aok00340
Organism: Alistipes onderdonkii subsp. vulgaris (Prokaryotes > Bacteria > Bacteroidota > Alistipes)
The steps and any description are KEGG's general ones. This genome's genes are matched to them by orthology.
Class: Metabolism > Amino acid metabolism

Histidine biosynthesis, PRPP => histidine (module M00026, complete in this genome):
1) 5-Phospho-alpha-D-ribose 1-diphosphate <=> 1-(5-Phospho-D-ribosyl)-ATP. 1-(5-Phospho-D-ribosyl)-ATP + Diphosphate <=> ATP + 5-Phospho-alpha-D-ribose 1-diphosphate (R01071, EC 2.4.2.17). Catalysed by ATP phosphoribosyltransferase: hisG (A3BBH6_26400).
2) 1-(5-Phospho-D-ribosyl)-ATP => Phosphoribosyl-AMP. 1-(5-Phospho-D-ribosyl)-ATP + H2O <=> Phosphoribosyl-AMP + Diphosphate (R04035, EC 3.6.1.31). Catalysed by phosphoribosyl-AMP cyclohydrolase / phosphoribosyl-ATP pyrophosphohydrolase: hisI (A3BBH6_26330).
3) Phosphoribosyl-AMP => 5-(5-Phospho-D-ribosylaminoformimino)-1-(5-phosphoribosyl)-imidazole-4-carboxamide. Phosphoribosyl-AMP + H2O <=> 5-(5-Phospho-D-ribosylaminoformimino)-1-(5-phosphoribosyl)-imidazole-4-carboxamide (R04037, EC 3.5.4.19). Catalysed by phosphoribosyl-AMP cyclohydrolase / phosphoribosyl-ATP pyrophosphohydrolase: hisI.
4) 5-(5-Phospho-D-ribosylaminoformimino)-1-(5-phosphoribosyl)-imidazole-4-carboxamide <=> N-(5'-Phospho-D-1'-ribulosylformimino)-5-amino-1-(5''-phospho-D-ribosyl)-4-imidazolecarboxamide (R04640, EC 5.3.1.16). Catalysed by phosphoribosylformimino-5-aminoimidazole carboxamide ribotide isomerase: hisA (A3BBH6_26350).
5) N-(5'-Phospho-D-1'-ribulosylformimino)-5-amino-1-(5''-phospho-D-ribosyl)-4-imidazolecarboxamide => D-erythro-1-(Imidazol-4-yl)glycerol 3-phosphate. N-(5'-Phospho-D-1'-ribulosylformimino)-5-amino-1-(5''-phospho-D-ribosyl)-4-imidazolecarboxamide + L-Glutamine <=> D-erythro-1-(Imidazol-4-yl)glycerol 3-phosphate + 1-(5'-Phosphoribosyl)-5-amino-4-imidazolecarboxamide + L-Glutamate (R04558, EC 4.3.2.10). Catalysed by imidazole glycerol-phosphate synthase subunit HisF: hisF (A3BBH6_26340); imidazole glycerol-phosphate synthase subunit HisH: hisH (A3BBH6_26360).
6) D-erythro-1-(Imidazol-4-yl)glycerol 3-phosphate => 3-(Imidazol-4-yl)-2-oxopropyl phosphate. D-erythro-1-(Imidazol-4-yl)glycerol 3-phosphate <=> 3-(Imidazol-4-yl)-2-oxopropyl phosphate + H2O (R03457, EC 4.2.1.19). Catalysed by imidazoleglycerol-phosphate dehydratase / histidinol-phosphatase: hisB (A3BBH6_26370).
7) 3-(Imidazol-4-yl)-2-oxopropyl phosphate <=> L-Histidinol phosphate. L-Histidinol phosphate + 2-Oxoglutarate <=> 3-(Imidazol-4-yl)-2-oxopropyl phosphate + L-Glutamate (R03243, EC 2.6.1.9). Catalysed by histidinol-phosphate aminotransferase: hisC (A3BBH6_26380).
8) L-Histidinol phosphate => L-Histidinol. L-Histidinol phosphate + H2O <=> L-Histidinol + Orthophosphate (R03013, EC 3.1.3.15). Catalysed by imidazoleglycerol-phosphate dehydratase / histidinol-phosphatase: hisB.
9) L-Histidinol => L-Histidinal. L-Histidinol + NAD+ <=> L-Histidinal + NADH + H+ (R03012, EC 1.1.1.23). Catalysed by histidinol dehydrogenase: hisD (A3BBH6_26390).
10) L-Histidinal => L-Histidine. L-Histidinal + H2O + NAD+ <=> L-Histidine + NADH + H+ (R01163, EC 1.1.1.23). Catalysed by histidinol dehydrogenase: hisD.

Histidine degradation, histidine => N-formiminoglutamate => glutamate (module M00045, complete in this genome):
1) L-Histidine => Urocanate. L-Histidine <=> Urocanate + Ammonia (R01168, EC 4.3.1.3). Catalysed by histidine ammonia-lyase: hutH2 (A3BBH6_11970), hutH1 (A3BBH6_26850).
2) Urocanate => 4-Imidazolone-5-propanoate. 4-Imidazolone-5-propanoate <=> Urocanate + H2O (R02914, EC 4.2.1.49). Catalysed by urocanate hydratase: hutU (A3BBH6_26840).
3) 4-Imidazolone-5-propanoate => N-Formimino-L-glutamate. 4-Imidazolone-5-propanoate + H2O <=> N-Formimino-L-glutamate (R02288, EC 3.5.2.7). Catalysed by imidazolonepropionase: hutI (A3BBH6_26860).
4) N-Formimino-L-glutamate => N-Formyl-L-glutamate. Reaction R02286. No gene is listed for this step.
5) N-Formyl-L-glutamate => L-Glutamate. Reaction R00525. No gene is listed for this step.
- Alternative to steps 4-5: N-Formimino-L-glutamate <=> L-Glutamate. 5-Formiminotetrahydrofolate + L-Glutamate <=> Tetrahydrofolate + N-Formimino-L-glutamate (R02287, EC 2.1.2.5). Catalysed by glutamate formiminotransferase / formiminotetrahydrofolate cyclodeaminase: A3BBH6_26830.

Modules complete in this genome:
- Histidine biosynthesis, PRPP => histidine (M00026)
- Histidine degradation, histidine => N-formiminoglutamate => glutamate (M00045)
